AGORA2 Dechlorosoma suillum PS: Inositol phosphate metabolism
Organism: Dechlorosoma suillum PS
3 reactions and 2 genes.

1. Myo-Inositol 1-Phosphatase (MI1PP), EC 3.1.3.25
   H2O + 1D-myo-inositol 1-phosphate(2-) => myo-inositol + phosphate  (cytosol)
   Genes: DSUI_RS07630 or DSUI_RS11520
   Rhea 27673; KEGG R01185; MetaNetX MNXR101570

2. Myo-Inositol 3-Phosphatase (MI3PP), EC 3.1.3.25
   H2O + 1D-myo-inositol 3-phosphate(2-) => myo-inositol + phosphate  (cytosol)
   Genes: DSUI_RS07630 or DSUI_RS11520
   Rhea 30742; KEGG R01187; MetaNetX MNXR101574

3. Myo-Inositol 4-Phosphatase (MI4PP), EC 3.1.3.25
   H2O + 1D-myo-inositol 4-phosphate(2-) => myo-inositol + phosphate  (cytosol)
   Genes: DSUI_RS07630 or DSUI_RS11520
   Rhea 30738; KEGG R01186; MetaNetX MNXR101579